Organism: Candidatus Izimaplasma bacterium HR1, genome GCA_000755705.1 (Mycoplasmota); 6 of 8 orthologous groups of one pathway present.

- PlsC, 1-acyl-sn-glycerol-3-phosphate acyltransferase (COG0204; EC 2.3.1.51): KQ51_00653 (AIO18533.1, 423 aa), KQ51_00677 (AIO18557.1, 382 aa), KQ51_01283 (AIO19160.1, 277 aa), KQ51_01575 (AIO19451.1, 386 aa), KQ51_01612 (AIO19488.1, 268 aa)
  a 1-acyl-sn-glycero-3-phosphate + an acyl-CoA = a 1,2-diacyl-sn-glycero-3-phosphate + CoA
- CdsA, CDP-diglyceride synthetase (COG0575; EC 2.7.7.41): KQ51_00009 (AIO17913.1, 273 aa)
  a 1,2-diacyl-sn-glycero-3-phosphate + CTP + H(+) = a CDP-1,2-diacyl-sn-glycerol + diphosphate
- Cls, Phosphatidylserine/phosphatidylglycerophosphate/cardiolipin synthase (COG1502; EC 2.7.8.8): KQ51_00693 (AIO18573.1, 516 aa)
  a CDP-1,2-diacyl-sn-glycerol + L-serine = a 1,2-diacyl-sn-glycero-3-phospho-L-serine + CMP + H(+)
- PgsA, Phosphatidylglycerophosphate synthase (COG0558; EC 2.7.8.5): KQ51_01604 (AIO19480.1, 182 aa)
  a CDP-1,2-diacyl-sn-glycerol + sn-glycerol 3-phosphate = a 1,2-diacyl-sn-glycero-3-phospho-(1'-sn-glycero-3'-phosphate) + CMP + H(+)
- PgpA, Phosphatidylglycerophosphatase A (COG1267; EC 3.1.3.27): KQ51_00872 (AIO18752.1, 187 aa)
  a 1,2-diacyl-sn-glycero-3-phospho-(1'-sn-glycero-3'-phosphate) + H2O = a 1,2-diacyl-sn-glycero-3-phospho-(1'-sn-glycerol) + phosphate
- PgpB, Membrane-associated phospholipid phosphatase (COG0671; EC 3.1.3.27): KQ51_00752 (AIO18632.1, 288 aa)
  a 1,2-diacyl-sn-glycero-3-phospho-(1'-sn-glycero-3'-phosphate) + H2O = a 1,2-diacyl-sn-glycero-3-phospho-(1'-sn-glycerol) + phosphate
Not found in this genome: PlsB (COG2937), Psd (COG0688)

Pathway or system: Phospholipid biosynthesis.
